methylaspartate cycle in Minicystis rosea
Subsystem of Minicystis-rosea (paromita98/RECONSTRUCTION-OF-GENOME-SCALE-METABOLIC-MODEL), a genome-scale metabolic model of Minicystis rosea. It holds 30 reactions and 14 genes.

1. L-Glutamate:NAD+ oxidoreductase (deaminating), EC 1.4.1.3
   H2O + NAD + L-Glutamate ⇌ H+ + NH3 + NADH + 2-Oxoglutarate  (cytosol)
   Genes: NZ_CP016211_1_7954315_7953320
   KEGG R00243; MetaNetX MNXR100085

2. (S)-malate:NAD+ oxidoreductase, EC 1.1.1.37
   NAD + L-Malate ⇌ H+ + NADH + Oxaloacetate  (cytosol)
   Genes: NZ_CP016211_1_13139502_13138576
   KEGG R00342; MetaNetX MNXR101439

3. acetyl-CoA:oxaloacetate C-acetyltransferase (thioester-hydrolysing), EC 2.3.3.3, 2.3.3.16, 2.3.3.1, 4.1.3.7
   H2O + Acetyl-CoA + Oxaloacetate → H+ + CoA + Citrate  (cytosol)
   KEGG R00351; MetaNetX MNXR96920

4. citrate hydroxymutase, EC 4.2.1.3, 4.2.1.4
   Citrate ⇌ Isocitrate  (cytosol)
   KEGG R01324; MetaNetX MNXR95384

5. Isocitrate:NADP+ oxidoreductase (decarboxylating), EC 1.1.1.42
   NADP + Isocitrate → CO2 + 2-Oxoglutarate + NADPH  (cytosol)
   Genes: NZ_CP016211_1_8034820_8033525
   KEGG R00267; MetaNetX MNXR100781

6. Isocitrate:NADP+ oxidoreductase (decarboxylating), EC 1.1.1.42
   NADP + Isocitrate ⇌ H+ + NADPH + Oxalosuccinate  (cytosol)
   Genes: NZ_CP016211_1_8034820_8033525
   KEGG R01899; MetaNetX MNXR105340

7. oxalosuccinate carboxy-lyase (2-oxoglutarate-forming), EC 1.1.1.42
   H+ + Oxalosuccinate → CO2 + 2-Oxoglutarate  (cytosol)
   Genes: NZ_CP016211_1_8034820_8033525
   KEGG R00268; MetaNetX MNXR105305

8. Isocitrate:NADP+ oxidoreductase, EC 1.1.1.42
   NADP + D-threo-Isocitric acid ⇌ H+ + NADPH + Oxalosuccinate  (cytosol)
   Genes: NZ_CP016211_1_8034820_8033525

9. Isocitrate:NADP+ oxidoreductase, EC 1.1.1.42
   NADP + D-erythro-Isocitric acid ⇌ H+ + NADPH + Oxalosuccinate  (cytosol)
   Genes: NZ_CP016211_1_8034820_8033525

10. isocitrate hydro-lyase (cis-aconitate-forming), EC 4.2.1.3, 4.2.1.4
   Isocitrate ⇌ H2O + cis-Aconitate  (cytosol)
   KEGG R01900; MetaNetX MNXR95387

11. citrate hydro-lyase (cis-aconitate-forming), EC 4.2.1.3, 4.2.1.4
   Citrate ⇌ H2O + cis-Aconitate  (cytosol)
   KEGG R01325; MetaNetX MNXR95386

12. isocitrate hydro-lyase (cis-aconitate-forming), EC 4.2.1.3, 4.2.1.4
   D-threo-Isocitric acid ⇌ H2O + cis-Aconitate  (cytosol)

13. isocitrate hydro-lyase (cis-aconitate-forming), EC 4.2.1.3, 4.2.1.4
   D-erythro-Isocitric acid ⇌ H2O + cis-Aconitate  (cytosol)

14. citrate hydroxymutase, EC 4.2.1.3, 4.2.1.4
   Citrate ⇌ D-threo-Isocitric acid  (cytosol)

15. Isocitrate:NADP+ oxidoreductase (decarboxylating), EC 1.1.1.42
   NADP + D-threo-Isocitric acid → CO2 + 2-Oxoglutarate + NADPH  (cytosol)
   Genes: NZ_CP016211_1_8034820_8033525

16. citrate hydroxymutase, EC 4.2.1.3, 4.2.1.4
   Citrate ⇌ D-erythro-Isocitric acid  (cytosol)

17. Isocitrate:NADP+ oxidoreductase (decarboxylating), EC 1.1.1.42
   NADP + D-erythro-Isocitric acid → CO2 + 2-Oxoglutarate + NADPH  (cytosol)
   Genes: NZ_CP016211_1_8034820_8033525

18. (R)-Methylmalonyl-CoA CoA-carbonylmutase, EC 5.4.99.2
   L-methylmalonyl-CoA ⇌ Succinyl-CoA  (cytosol)
   Genes: NZ_CP016211_1_1650871_1652901
   KEGG R00833; MetaNetX MNXR101661

19. Succinate:CoA ligase (ADP-forming), EC 6.2.1.5
   ATP + CoA + Succinate ⇌ ADP + Phosphate + Succinyl-CoA  (cytosol)
   Genes: NZ_CP016211_1_10064268_10063198
   KEGG R00405; MetaNetX MNXR104635

20. (S)-malate hydro-lyase (fumarate-forming), EC 4.2.1.2
   L-Malate ⇌ H2O + Fumarate  (cytosol)
   Genes: NZ_CP016211_1_11113102_11111726 or NZ_CP016211_1_14365891_14364290 or NZ_CP016211_1_1559109_1557739
   KEGG R01082; MetaNetX MNXR99705

21. fumarate reductase, EC 1.3.5.1
   Fumarate + Menaquinol 8 → Succinate + Menaquinone 8  (cytosol)
   Genes: NZ_CP016211_1_10595290_10594667 or NZ_CP016211_1_7375714_7374044

22. fumarate reductase complex (i.e. FRD, involved in anaerobic respiration, repressed in aerobic respiration), EC 1.3.5.1
   Succinate + Ubiquinone-8 → Fumarate + Ubiquinol-8  (cytosol)
   Genes: NZ_CP016211_1_10595290_10594667 or NZ_CP016211_1_7375714_7374044

23. fumarate reductase, EC 1.3.5.1
   Fumarate + 2-Demethylmenaquinol 8 → Succinate + 2-Demethylmenaquinone 8  (cytosol)
   Genes: NZ_CP016211_1_10595290_10594667 or NZ_CP016211_1_7375714_7374044

24. Succinic dehydrogenase, EC 1.3.5.1
   Succinate + Ubiquinone-6 → Fumarate + Ubiquinol-6  (cytosol)
   Genes: NZ_CP016211_1_10595290_10594667 or NZ_CP016211_1_7375714_7374044

25. succinate dehydrogenase (menaquinol 7:0 proton), EC 1.3.5.1
   Fumarate [cytosol] + mql7 [extracellular space] ⇌ Succinate [cytosol] + Menaquinone 7 [extracellular space]
   Genes: NZ_CP016211_1_10595290_10594667 or NZ_CP016211_1_7375714_7374044

26. succinate dehydrogenase (methylmenaquinol 7: 0proton), EC 1.3.5.1
   Fumarate [cytosol] + methymenaquinol 7 [extracellular space] → Succinate [cytosol] + methylmenaquinone 7 [extracellular space]
   Genes: NZ_CP016211_1_10595290_10594667 or NZ_CP016211_1_7375714_7374044

27. Propanoyl-CoA:carbon-dioxide ligase (ADP-forming), EC 6.4.1.3
   ATP + H2CO3 + Propionyl-CoA → H+ + ADP + Phosphate + D-methylmalonyl-CoA  (cytosol)
   Genes: NZ_CP016211_1_14590056_14588518 or NZ_CP016211_1_15134941_15133583 or NZ_CP016211_1_2610312_2608828 or NZ_CP016211_1_9509500_9507977
   KEGG R01859; MetaNetX MNXR103100

28. Methylmalonyl-CoA epimerase, EC 5.1.99.1
   L-methylmalonyl-CoA ⇌ D-methylmalonyl-CoA  (cytosol)
   KEGG R02765; MetaNetX MNXR101657

29. Itaconate:CoA ligase (ADP-forming), EC 6.2.1.5
   H+ + ATP + CoA + Itaconate ⇌ ADP + Phosphate + Itaconyl-CoA  (cytosol)
   Genes: NZ_CP016211_1_10064268_10063198
   KEGG R02404; MetaNetX MNXR100884

30. butanoyl-CoA:carbon-dioxide ligase (ADP-forming), EC 6.4.1.3
   4 H+ + ATP + H2CO3 + Butyryl-CoA → ADP + Phosphate + Ethylmalonyl-CoA  (cytosol)
   Genes: NZ_CP016211_1_14590056_14588518 or NZ_CP016211_1_15134941_15133583 or NZ_CP016211_1_2610312_2608828 or NZ_CP016211_1_9509500_9507977
   KEGG R08924; MetaNetX MNXR112415

Genes: NZ_CP016211_1_7954315_7953320, NZ_CP016211_1_8034820_8033525, NZ_CP016211_1_13139502_13138576, NZ_CP016211_1_10064268_10063198, NZ_CP016211_1_1650871_1652901, NZ_CP016211_1_11113102_11111726, NZ_CP016211_1_14365891_14364290, NZ_CP016211_1_1559109_1557739, NZ_CP016211_1_14590056_14588518, NZ_CP016211_1_15134941_15133583, NZ_CP016211_1_2610312_2608828, NZ_CP016211_1_9509500_9507977, NZ_CP016211_1_10595290_10594667, NZ_CP016211_1_7375714_7374044